Carbohydrate-active enzymes of one genome, by CAZy family (JGI protein ids).
Glycoside Hydrolases (GH) in 183 proteins; GlycosylTransferases (GT) in 70 proteins; Polysaccharide Lyases (PL) in 23 proteins; Carbohydrate Esterases (CE) in 22 proteins; Auxiliary Activitys (AA) in 54 proteins; Carbohydrate-Binding Modules (CBM) in 44 proteins

GH1
  643204
  574176
  617965
GH2
  590201
  571991
  590202
  512178
GH3
  619271
  628739
  634191
  630079
  546511
  590021
  44729
  619548
  559591
  561500
  320596
GH3+CBM1
  571643
GH5
  614792
  565890
  529263
  527740
  605343
  533125
  664343
  569942
  575150
  586074
  559070
  611132
  577932
  577943
  534654
GH6
  571870
  583213
GH7
  616339
  666717
GH10
  527079
GH12
  568983
GH13
  628680
  546182
  609552
  646258
GH13+GH133
  62383
GH15
  526999
  391146
GH16
  609418
  608525
  587836
  460479
  541473
  485583
  667472
  527163
  654602
GH17
  575520
  559358
  58996
  642845
  299492
  338607
  603488
GH18
  580789
  541449
  628097
GH20
  665660
  632309
GH27
  583072
  653077
  653732
  583600
GH27+CBMnc
  653978
GH28
  581023
  618141
  575548
  222217
  582532
GH31
  586758
  571322
  526814
  585425
  646563
  152037
  528478
  632078
  606687
  626857
GH32
  542900
GH35
  574084
  638568
  568134
  573903
  632582
GH36
  567480
  667921
GH37
  595517
GH38
  584478
GH39
  538280
GH43
  537096
  575415
  606049
  574853
  650467
  555406
  663831
  543797
  554680
GH43+CBM35
  610409
  661291
GH43+CBM91
  558438
  661671
GH45
  609301
GH47
  621483
  580806
  609464
  607944
  570217
GH51
  584586
  570747
  556908
  626979
  564811
GH53
  620843
GH55
  567859
  627330
GH63
  532142
GH65+CBMnc
  598400
GH71
  587367
GH72
  663234
  476291
  582931
GH72+CBM43
  529603
GH74
  661191
GH75
  621064
  533219
GH76
  581074
  602484
  534772
  537364
GH78
  663919
  618923
GH79
  649527
GH81
  481159
GH85
  582481
GH88
  625360
  612406
GH92
  571766
GH93
  583265
GH95
  586139
  605767
GH105
  605999
  618807
GH106
  620662
GH115
  537719
  650454
GH125
  603268
GH127
  557014
GH128
  561584
GH131
  518525
GH132
  581641
  599147
GH134
  563473
GH140
  661237
GH152
  109059
GH154
  573852
GHnc
  534225
  604109
  527421
  633966
  567462
GT1
  589081
  529390
  613893
  180929
  629875
GT2
  580275
  541202
  611925
  606923
  359511
  539122
  273020
  546860
  610771
  592494
GT3
  174183
GT4
  553967
  525187
  582163
  592019
GT8
  586787
  609380
  543774
  603954
GT15
  226487
  57146
  585442
  603859
  649236
GT20
  575439
  318982
  533640
GT21
  182228
GT22
  617132
  585461
  113108
  293357
GT24
  564977
GT32
  551108
  560519
GT33
  533002
GT34
  435388
  130360
  425270
GT35
  528925
GT39
  535191
  549543
  625587
GT41
  629146
GT48
  338399
GT50
  553933
GT57
  666466
  602866
  530412
GT58
  636751
GT59
  667371
GT62
  531199
  530924
  564666
GT66
  295776
GT69
  579259
  587208
GT76
  584701
GT90
  561874
  537848
  632366
GTnc
  603545
  554496
  526722
  585247
PL1
  585979
  654840
  604247
  659746
  527926
  155568
  612131
  567167
  585059
  563695
PL3
  539857
  553571
  613080
  591363
PL4
  580242
  666973
  183299
  536269
  559812
  663396
  634574
PL42
  608720
CE1+CBM1
  554507
CE3
  533814
CE4
  665006
CE5
  568632
  611960
  577024
  616921
  634442
  650463
CE8
  560736
  570832
CE12
  659810
  634522
  577298
CE16
  543325
CEnc
  564256
AA1
  570810
  546357
  571670
  553238
AA2
  569127
AA3
  573914
  575188
  552550
  612191
  665389
  667268
  541043
  612955
  570919
AA6
  586444
AA7
  563373
AA8+AA3+CBM1
  609349
AA9
  622349
  589699
  531858
  582554
  544559
  622419
  543508
  420798
  633425
  578148
  619259
  574974
  663212
  624619
  588962
  582449
  610087
  566897
  528317
AA9+CBM1
  556822
  625524
  579238
  542645
AA11
  622175
  649483
  578931
  541365
  538464
  174921
  588748
  564075
AA12
  611589
AA14
  548991
  538882
AA16
  615631
CBM1
  550695
  625755
CBM1+CE16
  667560
CBM1+GH10
  566305
  567454
CBM1+GH27
  551764
CBM1+GH5
  179908
CBM1+GH6
  582120
CBM1+PL1
  648138
CBM13
  585874
  627630
CBM18+CBM18+CBM18
  607644
CBM18+CBM18+CBM18+CBM18+AA5
  613577
CBM18+CBM18+CBM18+CE4
  553447
CBM18+CBM18+CE4
  584995
CBM18+CE4
  664145
  605704
  583602
CBM18+GH16
  526905
CBM18+GH18
  648144
CBM21
  586760
  537228
CBM21+GH13
  574952
CBM35+GH26
  649700
  531597
CBM48
  583293
  625456
CBM48+GH13
  340337
CBM50
  630280
CBM52+CBM52
  613955

The entry described above is Morchella importuna SCYDJ1-A1 v1.0 (Morimp1).